AGORA2 Aerococcus viridans LL1: Propanoate metabolism
Organism: Aerococcus viridans LL1
10 reactions and 17 genes.

- 2-Hydroxybutyrate + Nicotinamide adenine dinucleotide <-> 2-Oxobutanoate + proton + Nicotinamide adenine dinucleotide - reduced in the cytosol. 2-Hydroxybutyrate:NAD+ Oxidoreductase (EC 1.1.1.27), encoded by Y15_RS0101000 or WP_016896535.1 or Y15_RS0105395. Rhea 36374; KEGG R01000; MetaNetX MNXR94796.
- ATP + proton + Isobutyrate, 2-Methylpropanoate <-> 2-Methylpropanoyl phosphate + ADP in the cytosol. ATP:branched-chain-fatty-acid 1-phosphotransferase, encoded by WP_016897056.1.
- 2-methylcitrate(3-) -> (Z)-but-2-ene-1,2,3-tricarboxylate + Water in the cytosol. 2-methylcitrate dehydratase (EC 4.2.1.79), encoded by WP_016897862.1 or Y15_RS0108205. MetaNetX MNXR33677.
- Water + (S)-methylmalonyl-CoA(5-) <-> Methylmalonate + Coenzyme A + proton in the cytosol. (S)-Methylmalonyl-CoA hydrolase, encoded by Y15_RS0104930. MetaNetX MNXR84987.
- Coenzyme A + 3-oxopropanoate + Nicotinamide adenine dinucleotide phosphate <-> proton + Malonyl-CoA + Nicotinamide adenine dinucleotide phosphate - reduced in the cytosol. 3-Oxopropanoate:NADP+ oxidoreductase (decarboxylating, CoA-acetylating), encoded by WP_016896742.1 or Y15_RS0102130. MetaNetX MNXR8994.
- Malonyl-CoA + Pyruvate <-> Acetyl-CoA + Oxaloacetate in the cytosol. Malonyl CoA pyruvate carboxytransferase, encoded by Y15_RS0105640 or WP_016897399.1. MetaNetX MNXR14578.
- (S)-methylmalonyl-CoA(5-) + Pyruvate <-> Oxaloacetate + Propanoyl-CoA in the cytosol. S 2 Methyl 3 oxopropanoyl CoA pyruvate carboxyltransferase, encoded by Y15_RS0105640 or WP_016897399.1. MetaNetX MNXR84576.
- choloyl-CoA(4-) + Propanoyl-CoA <-> 3alpha,7alpha,12alpha-trihydroxy-24-oxo-5beta-cholestan-26-oyl-CoA(4-) + Coenzyme A in the cytosol. Propanoyl-CoA:acetyl-CoA C-acyltransferase, encoded by Y15_RS0104750 or Y15_RS0102390.
- hydrogenphosphate + Propanoyl-CoA -> Coenzyme A + Propanoyl phosphate in the cytosol. Phosphate acetyltransferase (EC 2.3.1.8), encoded by Y15_RS0103035 or WP_016896916.1. MetaNetX MNXR4501.
- ADP + Propanoyl phosphate <-> ATP + Propionate in the cytosol. Propionate kinase (EC 2.7.2.1), encoded by Y15_RS0106530 or WP_016897561.1. MetaNetX MNXR4375.